# Atrazine degradation - Falsirhodobacter algicola
KEGG pathway fap00791
Organism: Falsirhodobacter algicola (Prokaryotes > Bacteria > Alphaproteobacteria > Falsirhodobacter)
Projected from a reference pathway through KEGG orthologs, so not all of it need apply to this organism.
Only part of this genome's gene assignments is listed here.
Class: Metabolism > Xenobiotics biodegradation and metabolism

Reactions:
Urea => CO2. Urea + H2O <=> CO2 + 2 Ammonia (R00131, EC 3.5.1.5). Catalysed by urease subunit alpha: ureC (GR316_04895); urease subunit beta: GR316_04900; urease subunit gamma: GR316_04910.
Urea-1-carboxylate => CO2. Urea-1-carboxylate + H2O <=> 2 CO2 + 2 Ammonia (R00005, EC 3.5.1.54). Catalysed by allophanate hydrolase: GR316_13120.
Urea => HCO3-. Urea + 2 H2O <=> HCO3- + 2 Ammonia (R13420, EC 3.5.1.5). Catalysed by urease subunit alpha: ureC; urease subunit beta: GR316_04900; urease subunit gamma: GR316_04910.
